# Solute transport > primary active transport

Organism: Coffea canephora
Source: MapMan bin assignment (PLAZA 5.0)

Solute transport > primary active transport > V-type ATPase complex (21):
Cc04_g00160, Cc10_g02040, Cc10_g02210, Cc09_g04230, Cc10_g11580, Cc09_g07930, Cc00_g20280, Cc06_g03890, Cc04_g03810, Cc10_g10250, Cc03_g07280, Cc05_g01690, Cc05_g09150, Cc09_g02080, Cc08_g15630, Cc07_g10510, Cc05_g14430, Cc10_g02030, Cc09_g10290, Cc09_g04240, Cc01_g11700

Solute transport > primary active transport > P-type ATPase superfamily (49):
- Cc00_g07350
- Cc00_g07800
- Cc00_g18240
- Cc00_g20130
- Cc00_g29250
- Cc01_g12060
- Cc02_g21550
- Cc02_g25030
- Cc02_g30040
- Cc02_g32110
- Cc02_g39700
- Cc03_g04390
- Cc03_g04410
- Cc03_g04890
- Cc03_g13970
- Cc04_g00330
- Cc04_g00560
- Cc04_g01710
- Cc04_g04870
- Cc04_g07730
- Cc04_g07740
- Cc04_g15780
- Cc05_g03020
- Cc05_g14740
- Cc05_g16550
- Cc06_g00350
- Cc06_g00360
- Cc06_g13060
- Cc06_g17400
- Cc06_g17930
- Cc06_g21680
- Cc06_g23390
- Cc06_g23420
- Cc07_g02960
- Cc07_g06460
- Cc07_g07030
- Cc07_g19910
- Cc08_g01100
- Cc08_g11930
- Cc08_g14510
- Cc08_g14520
- Cc09_g05420
- Cc09_g06630
- Cc10_g05070
- Cc10_g05730
- Cc11_g03060
- Cc11_g05040
- Cc11_g10970
- Cc11_g13840

Solute transport > primary active transport > ABC superfamily (98):
Cc01_g17730 Cc08_g03030 Cc00_g14500 Cc02_g08630 Cc04_g17210 Cc01_g04960 Cc04_g15820 Cc04_g10800 Cc04_g00960 Cc11_g01430 Cc04_g17200 Cc10_g10680 Cc07_g03250 Cc07_g18420 Cc04_g15250 Cc00_g09060 Cc06_g05950 Cc06_g04080 Cc02_g25860 Cc11_g05770 Cc11_g15710 Cc06_g17650 Cc05_g15220 Cc11_g01460 Cc05_g02690
Cc00_g20000 Cc08_g08030 Cc11_g00540 Cc00_g11250 Cc02_g08390 Cc00_g05510 Cc11_g05750 Cc06_g10430 Cc05_g13260 Cc03_g14970 Cc06_g06960 Cc09_g08470 Cc06_g05430 Cc03_g01830 Cc00_g33050 Cc02_g23880 Cc01_g10780 Cc04_g10130 Cc00_g12830 Cc02_g35680 Cc04_g02100 Cc11_g05740 Cc07_g01660 Cc11_g16100 Cc07_g02790
Cc04_g03740 Cc04_g17220 Cc05_g08210 Cc02_g09960 Cc04_g02600 Cc07_g15310 Cc04_g03730 Cc06_g09210 Cc09_g05530 Cc11_g16490 Cc00_g20080 Cc01_g21810 Cc00_g03450 Cc02_g21280 Cc02_g02030 Cc04_g05140 Cc02_g03450 Cc02_g09950 Cc01_g10590 Cc04_g10150 Cc02_g08610 Cc00_g22210 Cc02_g35710 Cc11_g01450 Cc06_g04260
Cc11_g08910 Cc11_g01420 Cc00_g12860 Cc09_g08420 Cc02_g35690 Cc01_g04940 Cc01_g09620 Cc02_g00550 Cc01_g15510 Cc10_g12380 Cc02_g35700 Cc00_g22610 Cc04_g02620 Cc02_g11100 Cc04_g15240 Cc11_g01470 Cc05_g12490 Cc07_g04380 Cc11_g10830 Cc08_g15610 Cc11_g01480 Cc08_g05640 Cc02_g35720

Solute transport > primary active transport > VHP PPase family (4):
- Cc02_g34930
- Cc04_g00150
- Cc04_g04600
- Cc06_g07770

Identifier: 24.1
Parent bin: Solute transport
Child terms with annotated genes: Solute transport > primary active transport > V-type ATPase complex (21); Solute transport > primary active transport > P-type ATPase superfamily (49); Solute transport > primary active transport > ABC superfamily (98); Solute transport > primary active transport > VHP PPase family (4)
